LOC103858038 targets
Brassica rapa, PlantRegMap

Genes with the motif in their promoter (1246):
LOC103827527, LOC103827759, LOC103827775, LOC103827776, LOC103827880, LOC103827885, LOC103827929, LOC103828046, LOC103828063, LOC103828069, LOC103828103, LOC103828164, LOC103828178, LOC103828181, LOC103828276, LOC103828437, LOC103828548, LOC103828580, LOC103828595, LOC103828596, LOC103828601, LOC103828677, LOC103828818, LOC103828830, LOC103828895,
LOC103828930, LOC103828942, LOC103828964, LOC103828984, LOC103829003, LOC103829038, LOC103829085, LOC103829114, LOC103829116, LOC103829196, LOC103829199, LOC103829323, LOC103829391, LOC103829396, LOC103829462, LOC103829481, LOC103829495, LOC103829516, LOC103829558, LOC103829596, LOC103829603, LOC103829609, LOC103829616, LOC103829636, LOC103829642,
LOC103829669, LOC103829688, LOC103829737, LOC103829866, LOC103829886, LOC103829941, LOC103829942, LOC103830004, LOC103830077, LOC103830120, LOC103830144, LOC103830182, LOC103830249, LOC103830250, LOC103830254, LOC103830312, LOC103830444, LOC103830450, LOC103830465, LOC103830509, LOC103830530, LOC103830545, LOC103830573, LOC103830576, LOC103830579,
LOC103830614, LOC103830632, LOC103830722, LOC103830806, LOC103830918, LOC103830922, LOC103830925, LOC103830948, LOC103831034, LOC103831087, LOC103831116, LOC103831210, LOC103831350, LOC103831367, LOC103831421, LOC103831482, LOC103831658, LOC103831711, LOC103831720, LOC103831780, LOC103831863, LOC103831909, LOC103831911, LOC103831978, LOC103832293,
LOC103832341, LOC103832353, LOC103832499, LOC103832500, LOC103832514, LOC103832713, LOC103832776, LOC103832814, LOC103832839, LOC103832866, LOC103832932, LOC103832940, LOC103832945, LOC103833035, LOC103833037, LOC103833065, LOC103833076, LOC103833108, LOC103833210, LOC103833217, LOC103833305, LOC103833311, LOC103833339, LOC103833380, LOC103833405,
LOC103833521, LOC103833522, LOC103833578, LOC103833587, LOC103833643, LOC103833653, LOC103833654, LOC103833667, LOC103833675, LOC103833716, LOC103833756, LOC103833777, LOC103833782, LOC103833805, LOC103833813, LOC103833828, LOC103833903, LOC103833938, LOC103834020, LOC103834021, LOC103834116, LOC103834117, LOC103834128, LOC103834132, LOC103834141,
LOC103834208, LOC103834230, LOC103834318, LOC103834388, LOC103834396, LOC103834400, LOC103834497, LOC103834566, LOC103834567, LOC103834589, LOC103834635, LOC103834649, LOC103834650, LOC103834759, LOC103834766, LOC103834814, LOC103835103, LOC103835104, LOC103835161, LOC103835170, LOC103835202, LOC103835240, LOC103835267, LOC103835279, LOC103835280,
LOC103835319, LOC103835322, LOC103835361, LOC103835383, LOC103835468, LOC103835471, LOC103835478, LOC103835526, LOC103835574, LOC103835605, LOC103835610, LOC103835619, LOC103835621, LOC103835677, LOC103835739, LOC103835740, LOC103835868, LOC103835955, LOC103835972, LOC103835997, LOC103836160, LOC103836162, LOC103836198, LOC103836205, LOC103836253,
LOC103836259, LOC103836302, LOC103836304, LOC103836375, LOC103836414, LOC103836455, LOC103836512, LOC103836514, LOC103836598, LOC103836599, LOC103836607, LOC103836608, LOC103836630, LOC103836638, LOC103836720, LOC103836742, LOC103836769, LOC103836786, LOC103836843, LOC103836848, LOC103836854, LOC103836865, LOC103836893, LOC103836912, LOC103837013,
LOC103837061, LOC103837124, LOC103837155, LOC103837196, LOC103837316, LOC103837334, LOC103837348, LOC103837395, LOC103837405, LOC103837453, LOC103837465, LOC103837479, LOC103837509, LOC103837525, LOC103837601, LOC103837602, LOC103837603, LOC103837627, LOC103837684, LOC103837692, LOC103837748, LOC103837985, LOC103838006, LOC103838009, LOC103838013,
LOC103838078, LOC103838099, LOC103838116, LOC103838125, LOC103838149, LOC103838178, LOC103838227, LOC103838234, LOC103838235, LOC103838238, LOC103838268, LOC103838288, LOC103838310, LOC103838361, LOC103838418, LOC103838450, LOC103838476, LOC103838511, LOC103838512, LOC103838515, LOC103838555, LOC103838563, LOC103838568, LOC103838580, LOC103838590,
LOC103838591, LOC103838606, LOC103838628, LOC103838639, LOC103838667, LOC103838763, LOC103838826, LOC103838875, LOC103838996, LOC103839075, LOC103839096, LOC103839159, LOC103839179, LOC103839180, LOC103839279, LOC103839312, LOC103839325, LOC103839330, LOC103839355, LOC103839366, LOC103839367, LOC103839394, LOC103839396, LOC103839512, LOC103839574,
LOC103839644, LOC103839777, LOC103839814, LOC103839823, LOC103839834, LOC103839884, LOC103839904, LOC103839910, LOC103839914, LOC103839923, LOC103840104, LOC103840174, LOC103840185, LOC103840321, LOC103840337, LOC103840450, LOC103840452, LOC103840494, LOC103840507, LOC103840511, LOC103840527, LOC103840772, LOC103840855, LOC103840906, LOC103840913,
LOC103841029, LOC103841081, LOC103841107, LOC103841137, LOC103841138, LOC103841169, LOC103841233, LOC103841266, LOC103841299, LOC103841301, LOC103841328, LOC103841409, LOC103841421, LOC103841426, LOC103841477, LOC103841576, LOC103841637, LOC103841649, LOC103841656, LOC103841666, LOC103841687, LOC103841722, LOC103841727, LOC103841735, LOC103841744,
LOC103841749, LOC103841794, LOC103841811, LOC103841826, LOC103841958, LOC103841960, LOC103841986, LOC103842020, LOC103842025, LOC103842082, LOC103842087, LOC103842121, LOC103842129, LOC103842133, LOC103842177, LOC103842178, LOC103842191, LOC103842207, LOC103842211, LOC103842212, LOC103842228, LOC103842257, LOC103842272, LOC103842322, LOC103842338,
LOC103842358, LOC103842361, LOC103842386, LOC103842393, LOC103842399, LOC103842414, LOC103842443, LOC103842497, LOC103842522, LOC103842527, LOC103842552, LOC103842561, LOC103842583, LOC103842584, LOC103842588, LOC103842595, LOC103842598, LOC103842658, LOC103842689, LOC103842715, LOC103842716, LOC103842725, LOC103842775, LOC103842777, LOC103842911,
LOC103842915, LOC103842954, LOC103843057, LOC103843059, LOC103843126, LOC103843172, LOC103843426, LOC103843444, LOC103843497, LOC103843533, LOC103843548, LOC103843560, LOC103843566, LOC103843649, LOC103843655, LOC103843674, LOC103843679, LOC103843692, LOC103843753, LOC103843781, LOC103843854, LOC103843855, LOC103843858, LOC103843924, LOC103843955,
LOC103843962, LOC103844015, LOC103844033, LOC103844055, LOC103844067, LOC103844373, LOC103844616, LOC103844655, LOC103844699, LOC103844756, LOC103844778, LOC103844851, LOC103845064, LOC103845099, LOC103845100, LOC103845106, LOC103845117, LOC103845257, LOC103845278, LOC103845344, LOC103845359, LOC103845538, LOC103845569, LOC103845619, LOC103845661,
LOC103845706, LOC103845708, LOC103845720, LOC103845779, LOC103845780, LOC103845791, LOC103845804, LOC103845805, LOC103845891, LOC103845922, LOC103845980, LOC103846040, LOC103846045, LOC103846092, LOC103846109, LOC103846119, LOC103846137, LOC103846149, LOC103846196, LOC103846233, LOC103846290, LOC103846305, LOC103846348, LOC103846349, LOC103846395,
LOC103846468, LOC103846516, LOC103846517, LOC103846520, LOC103846579, LOC103846583, LOC103846604, LOC103846641, LOC103846643, LOC103846648, LOC103846649, LOC103846664, LOC103846668, LOC103846676, LOC103846690, LOC103846710, LOC103846747, LOC103846757, LOC103846786, LOC103846843, LOC103846844, LOC103846871, LOC103846874, LOC103846892, LOC103846915,
LOC103846943, LOC103846949, LOC103846968, LOC103846977, LOC103847043, LOC103847046, LOC103847119, LOC103847120, LOC103847129, LOC103847180, LOC103847182, LOC103847272, LOC103847348, LOC103847384, LOC103847407, LOC103847413, LOC103847414, LOC103847419, LOC103847575, LOC103847593, LOC103847732, LOC103847749, LOC103847788, LOC103847978, LOC103848039,
LOC103848061, LOC103848159, LOC103848160, LOC103848180, LOC103848218, LOC103848285, LOC103848289, LOC103848292, LOC103848298, LOC103848310, LOC103848353, LOC103848381, LOC103848390, LOC103848391, LOC103848428, LOC103848437, LOC103848450, LOC103848504, LOC103848514, LOC103848516, LOC103848671, LOC103848770, LOC103848799, LOC103848802, LOC103848837,
LOC103848846, LOC103848862, LOC103848881, LOC103848947, LOC103848972, LOC103849086, LOC103849095, LOC103849138, LOC103849147, LOC103849167, LOC103849197, LOC103849223, LOC103849350, LOC103849386, LOC103849417, LOC103849450, LOC103849473, LOC103849496, LOC103849569, LOC103849641, LOC103849799, LOC103849822, LOC103849845, LOC103849980, LOC103849993,
LOC103850040, LOC103850221, LOC103850255, LOC103850296, LOC103850343, LOC103850346, LOC103850466, LOC103850539, LOC103850551, LOC103850572, LOC103850575, LOC103850601, LOC103850610, LOC103850676, LOC103850680, LOC103850708, LOC103850710, LOC103850727, LOC103850792, LOC103850804, LOC103850991, LOC103851009, LOC103851038, LOC103851066, LOC103851094,
LOC103851137, LOC103851172, LOC103851176, LOC103851194, LOC103851196, LOC103851337, LOC103851344, LOC103851392, LOC103851414, LOC103851449, LOC103851459, LOC103851478, LOC103851502, LOC103851571, LOC103851866, LOC103851929, LOC103852021, LOC103852039, LOC103852165, LOC103852174, LOC103852280, LOC103852324, LOC103852343, LOC103852348, LOC103852380,
LOC103852385, LOC103852457, LOC103852495, LOC103852498, LOC103852521, LOC103852658, LOC103852681, LOC103852757, LOC103852888, LOC103852897, LOC103852907, LOC103852982, LOC103852991, LOC103853019, LOC103853089, LOC103853094, LOC103853097, LOC103853176, LOC103853189, LOC103853196, LOC103853200, LOC103853365, LOC103853413, LOC103853449, LOC103853496,
LOC103853497, LOC103853504, LOC103853520, LOC103853527, LOC103853530, LOC103853559, LOC103853612, LOC103853702, LOC103853741, LOC103853752, LOC103853757, LOC103853830, LOC103853850, LOC103853857, LOC103853865, LOC103853908, LOC103853935, LOC103853973, LOC103854005, LOC103854106, LOC103854159, LOC103854161, LOC103854186, LOC103854242, LOC103854252,
LOC103854255, LOC103854267, LOC103854301, LOC103854339, LOC103854362, LOC103854382, LOC103854406, LOC103854407, LOC103854417, LOC103854419, LOC103854430, LOC103854469, LOC103854470, LOC103854489, LOC103854555, LOC103854648, LOC103854705, LOC103854746, LOC103854771, LOC103854781, LOC103854843, LOC103854849, LOC103854912, LOC103854914, LOC103854916,
LOC103854978, LOC103855058, LOC103855065, LOC103855106, LOC103855112, LOC103855118, LOC103855122, LOC103855202, LOC103855217, LOC103855390, LOC103855410, LOC103855556, LOC103855619, LOC103855622, LOC103855636, LOC103855646, LOC103855647, LOC103855665, LOC103855666, LOC103855686, LOC103855768, LOC103855811, LOC103855819, LOC103855847, LOC103855858,
LOC103855877, LOC103855880, LOC103855882, LOC103855891, LOC103855899, LOC103855911, LOC103855997, LOC103856048, LOC103856059, LOC103856064, LOC103856134, LOC103856168, LOC103856258, LOC103856264, LOC103856320, LOC103856343, LOC103856346, LOC103856398, LOC103856471, LOC103856473, LOC103856493, LOC103856533, LOC103856595, LOC103856609, LOC103856669,
LOC103856670, LOC103856671, LOC103856685, LOC103856726, LOC103856800, LOC103856888, LOC103856893, LOC103856901, LOC103856902, LOC103856914, LOC103856966, LOC103856969, LOC103857023, LOC103857069, LOC103857070, LOC103857071, LOC103857157, LOC103857172, LOC103857249, LOC103857341, LOC103857365, LOC103857405, LOC103857492, LOC103857579, LOC103857680,
LOC103857754, LOC103857892, LOC103857915, LOC103857992, LOC103858225, LOC103858273, LOC103858297, LOC103858331, LOC103858392, LOC103858462, LOC103858523, LOC103858546, LOC103858552, LOC103858577, LOC103858625, LOC103858649, LOC103858719, LOC103858745, LOC103858820, LOC103858881, LOC103858884, LOC103858991, LOC103859068, LOC103859093, LOC103859104,
LOC103859148, LOC103859149, LOC103859208, LOC103859278, LOC103859290, LOC103859302, LOC103859332, LOC103859358, LOC103859401, LOC103859402, LOC103859406, LOC103859452, LOC103859540, LOC103859554, LOC103859609, LOC103859765, LOC103859797, LOC103859818, LOC103859822, LOC103859842, LOC103859864, LOC103859866, LOC103859895, LOC103859974, LOC103859987,
LOC103860041, LOC103860092, LOC103860121, LOC103860149, LOC103860155, LOC103860230, LOC103860282, LOC103860292, LOC103860407, LOC103860430, LOC103860480, LOC103860525, LOC103860528, LOC103860596, LOC103860629, LOC103860656, LOC103860657, LOC103860660, LOC103860697, LOC103860738, LOC103860838, LOC103860886, LOC103860989, LOC103860994, LOC103860995,
LOC103861008, LOC103861055, LOC103861056, LOC103861102, LOC103861147, LOC103861153, LOC103861277, LOC103861282, LOC103861294, LOC103861317, LOC103861372, LOC103861446, LOC103861465, LOC103861482, LOC103861486, LOC103861488, LOC103861517, LOC103861531, LOC103861618, LOC103861659, LOC103861675, LOC103861699, LOC103861735, LOC103861747, LOC103861863,
LOC103861871, LOC103862001, LOC103862089, LOC103862111, LOC103862159, LOC103862163, LOC103862181, LOC103862228, LOC103862233, LOC103862242, LOC103862244, LOC103862283, LOC103862368, LOC103862372, LOC103862397, LOC103862416, LOC103862481, LOC103862482, LOC103862489, LOC103862497, LOC103862517, LOC103862582, LOC103862613, LOC103862768, LOC103862769,
LOC103862790, LOC103862795, LOC103862908, LOC103862966, LOC103862969, LOC103863000, LOC103863022, LOC103863034, LOC103863078, LOC103863104, LOC103863212, LOC103863256, LOC103863288, LOC103863311, LOC103863331, LOC103863359, LOC103863404, LOC103863465, LOC103863603, LOC103863605, LOC103863615, LOC103863618, LOC103863623, LOC103863636, LOC103863659,
LOC103863796, LOC103863815, LOC103863880, LOC103863965, LOC103864015, LOC103864030, LOC103864046, LOC103864086, LOC103864129, LOC103864141, LOC103864172, LOC103864220, LOC103864242, LOC103864259, LOC103864288, LOC103864315, LOC103864316, LOC103864379, LOC103864449, LOC103864559, LOC103864631, LOC103864661, LOC103864688, LOC103864699, LOC103864716,
LOC103864751, LOC103864849, LOC103864862, LOC103864913, LOC103864931, LOC103865012, LOC103865059, LOC103865160, LOC103865186, LOC103865262, LOC103865265, LOC103865291, LOC103865317, LOC103865418, LOC103865427, LOC103865460, LOC103865472, LOC103865567, LOC103865670, LOC103865672, LOC103865784, LOC103865790, LOC103865812, LOC103865847, LOC103865905,
LOC103865995, LOC103866019, LOC103866054, LOC103866115, LOC103866177, LOC103866193, LOC103866210, LOC103866218, LOC103866233, LOC103866234, LOC103866347, LOC103866383, LOC103866387, LOC103866450, LOC103866495, LOC103866504, LOC103866512, LOC103866539, LOC103866567, LOC103866607, LOC103866680, LOC103866695, LOC103866712, LOC103866797, LOC103866853,
LOC103866854, LOC103866907, LOC103866916, LOC103866964, LOC103867004, LOC103867069, LOC103867259, LOC103867262, LOC103867325, LOC103867338, LOC103867356, LOC103867402, LOC103867427, LOC103867450, LOC103867506, LOC103867517, LOC103867518, LOC103867522, LOC103867538, LOC103867571, LOC103867602, LOC103867608, LOC103867645, LOC103867665, LOC103867680,
LOC103867686, LOC103867713, LOC103867715, LOC103867839, LOC103867930, LOC103867947, LOC103867982, LOC103868028, LOC103868114, LOC103868192, LOC103868198, LOC103868199, LOC103868237, LOC103868344, LOC103868360, LOC103868376, LOC103868378, LOC103868380, LOC103868420, LOC103868442, LOC103868449, LOC103868521, LOC103868620, LOC103868649, LOC103868709,
LOC103868756, LOC103868757, LOC103868759, LOC103868761, LOC103868792, LOC103868847, LOC103868871, LOC103868883, LOC103868918, LOC103868920, LOC103869106, LOC103869191, LOC103869198, LOC103869216, LOC103869265, LOC103869284, LOC103869333, LOC103869454, LOC103869485, LOC103869489, LOC103869495, LOC103869523, LOC103869529, LOC103869570, LOC103869667,
LOC103869719, LOC103869722, LOC103869794, LOC103869866, LOC103869897, LOC103870053, LOC103870063, LOC103870071, LOC103870185, LOC103870261, LOC103870318, LOC103870326, LOC103870327, LOC103870331, LOC103870336, LOC103870352, LOC103870365, LOC103870421, LOC103870442, LOC103870443, LOC103870525, LOC103870528, LOC103870581, LOC103870602, LOC103870622,
LOC103870648, LOC103870713, LOC103870725, LOC103870736, LOC103870757, LOC103870819, LOC103870902, LOC103870925, LOC103870927, LOC103870929, LOC103870941, LOC103870942, LOC103871002, LOC103871013, LOC103871031, LOC103871033, LOC103871054, LOC103871143, LOC103871217, LOC103871237, LOC103871259, LOC103871287, LOC103871326, LOC103871328, LOC103871347,
LOC103871359, LOC103871371, LOC103871373, LOC103871400, LOC103871433, LOC103871481, LOC103871533, LOC103871539, LOC103871607, LOC103871640, LOC103871701, LOC103871735, LOC103871748, LOC103871755, LOC103871797, LOC103871799, LOC103871856, LOC103871895, LOC103871896, LOC103871913, LOC103871994, LOC103872046, LOC103872053, LOC103872079, LOC103872089,
LOC103872090, LOC103872132, LOC103872134, LOC103872136, LOC103872137, LOC103872371, LOC103872390, LOC103872477, LOC103872635, LOC103872657, LOC103872670, LOC103872705, LOC103872717, LOC103872745, LOC103872824, LOC103872847, LOC103872893, LOC103872971, LOC103873005, LOC103873037, LOC103873051, LOC103873280, LOC103873281, LOC103873282, LOC103873442,
LOC103873540, LOC103873563, LOC103873585, LOC103873600, LOC103873628, LOC103873641, LOC103873642, LOC103873690, LOC103873696, LOC103873761, LOC103873862, LOC103873976, LOC103874021, LOC103874033, LOC103874040, LOC103874042, LOC103874134, LOC103874167, LOC103874198, LOC103874219, LOC103874255, LOC103874297, LOC103874316, LOC103874455, LOC103874576,
LOC103874579, LOC103874646, LOC103874661, LOC103874679, LOC103874782, LOC103874799, LOC103874832, LOC103874870, LOC103874948, LOC103874966, LOC103874967, LOC103874985, LOC103875021, LOC103875024, LOC103875084, LOC103875098, LOC103875157, LOC103875164, LOC103875210, LOC103875264, LOC103875265, LOC103875321, LOC103875346, LOC103875353, LOC103875380,
LOC103875432, LOC103875447, TRNAA-UGC, TRNAD-GUC, TRNAE-CUC, TRNAF-GAA, TRNAG-CCC, TRNAK-UUU, TRNAL-CAG, TRNAP-CGG, TRNAP-UGG, TRNAQ-CUG, TRNAR-ACG, TRNAR-UCU, TRNAS-AGA, TRNAS-UGA, TRNAT-UGU, TRNAV-AAC, TRNAV-CAC, TRNAV-UAC, TRNAY-GUA
